Organism: Oropetium thomaeum
Source: MapMan bin assignment (PLAZA 5.0)

Genes assigned to this bin (1):
- Ot_Chr1_g11149

MapMan bin: Cytoskeleton organisation > actin and tubulin folding > Prefoldin co-chaperone complex > component PFD1
Identifier: 20.3.2.1
Parent bin: Cytoskeleton organisation > actin and tubulin folding > Prefoldin co-chaperone complex
